Organism: Helianthus annuus
Source: MapMan bin assignment (PLAZA 5.0)

Genes assigned to this bin (3):
- HanXRQChr10g0297751
- HanXRQChr15g0497461
- HanXRQChr16g0514521

MapMan bin: RNA biosynthesis > transcriptional regulation > C2C2 transcription factor superfamily > GATA trancription factor families > transcription factor (C-GATA)
Identifier: 15.5.1.3.2
Parent bin: RNA biosynthesis > transcriptional regulation > C2C2 transcription factor superfamily > GATA trancription factor families
